Organism: Homo sapiens
Evidence: text mining, prediction, high-throughput screens or automatic expansion of pathway diagrams; not curated as such by hand

Text-mined or predicted regulation:
1. Transcription factors without a cited paper, each regulates transcription of [this gene product]: ELF1 [ENCODE-proximal]; FOXP1 [PAZAR, DoRothEA confidence D]; TFDP1 [ReMap, DoRothEA confidence D]

Intercellular roles and location: intracellular

Target: DYNLT2
Identifier: Q8IZS6
Protein name: Dynein light chain Tctex-type protein 2